RNA processing > organelle machinery > RNA modification > C-to-U RNA editing > PPR-type RNA editing factor activities > RNA editing factor (PDM2)
Triticum aestivum, MapMan bin assignment (PLAZA 5.0)

Identifier: 16.11.3.3.4.60
Parent bin: RNA processing > organelle machinery > RNA modification > C-to-U RNA editing > PPR-type RNA editing factor activities

Genes assigned to this bin (3):
- LOC123061310 (pentatricopeptide repeat-containing protein At1g10910, chloroplastic)
- LOC123078392 (pentatricopeptide repeat-containing protein At1g10910, chloroplastic)
- LOC123069943 (pentatricopeptide repeat-containing protein At1g10910, chloroplastic)
